Organism: Flavobacterium cauense R2A-7. Proteins placed by automatic annotation (unreviewed entries).

Member: UDP-glucose 4-epimerase (EC 5.1.3.2). Genes: IP98_00724 (V6S1G2)
  UDP-alpha-D-glucose = UDP-alpha-D-galactose [RHEA:22168]

Pathway: galactose metabolism (carbohydrate metabolism) in Flavobacterium cauense R2A-7.
